AMP biosynthesis via de novo pathway in Neisseria elongata subsp. glycolytica ATCC 29315

Class: Purine metabolism. Proteins placed by automatic annotation (unreviewed entries).

Sub-pathway: AMP from IMP
Step 1 of 2: adenylosuccinate synthase (EC 6.3.4.4). Genes: purA (NELON_06550, A0A0B5CHI0)
  IMP + L-aspartate + GTP = N(6)-(1,2-dicarboxyethyl)-AMP + GDP + phosphate + 2 H(+) [RHEA:15753]
Step 2 of 2: adenylosuccinate lyase (EC 4.3.2.2). Genes: NELON_01315 (D4DRL9)
  N(6)-(1,2-dicarboxyethyl)-AMP = fumarate + AMP [RHEA:16853]
  (2S)-2-[5-amino-1-(5-phospho-beta-D-ribosyl)imidazole-4-carboxamido]succinate = 5-amino-1-(5-phospho-beta-D-ribosyl)imidazole-4-carboxamide + fumarate [RHEA:23920]
